Organism: Sodalis glossinidius morsitans, genome GCF_000010085.1 (Gammaproteobacteria); 33 of 33 orthologous groups of one pathway present.

- RplA, Ribosomal protein L1 (COG0081): SGP1_RS01110 (WP_011409995.1, 234 aa)
- RplB, Ribosomal protein L2 (COG0090): SGP1_RS20825 (WP_011412085.1, 273 aa)
- RplC, Ribosomal protein L3 (COG0087): SGP1_RS20840 (WP_011412088.1, 209 aa)
- RplD, Ribosomal protein L4 (COG0088): SGP1_RS20835 (WP_011412087.1, 201 aa)
- RplE, Ribosomal protein L5 (COG0094): SGP1_RS20780 (WP_011412076.1, 179 aa)
- RplF, Ribosomal protein L6P/L9E (COG0097): SGP1_RS20765 (WP_011412073.1, 177 aa)
- RplI, Ribosomal protein L9 (COG0359): SGP1_RS03350 (WP_011410211.1, 150 aa)
- RplJ, Ribosomal protein L10 (COG0244): SGP1_RS01115 (WP_011409996.1, 165 aa)
- RplK, Ribosomal protein L11 (COG0080): SGP1_RS01105 (WP_011409994.1, 142 aa)
- RplL, Ribosomal protein L7/L12 (COG0222): SGP1_RS01120 (WP_011409997.1, 122 aa)
- RplM, Ribosomal protein L13 (COG0102): SGP1_RS01995 (WP_011410080.1, 142 aa)
- RplN, Ribosomal protein L14 (COG0093): SGP1_RS20790 (WP_011412078.1, 123 aa)
- RplO, Ribosomal protein L15 (COG0200): SGP1_RS20745 (WP_011412069.1, 144 aa)
- RplP, Ribosomal protein L16/L10AE (COG0197): SGP1_RS20805 (WP_011412081.1, 136 aa)
- RplQ, Ribosomal protein L17 (COG0203): SGP1_RS20715 (WP_011412063.1, 131 aa)
- RplR, Ribosomal protein L18 (COG0256): SGP1_RS20760 (WP_011412072.1, 117 aa)
- RplS, Ribosomal protein L19 (COG0335): SGP1_RS04830 (WP_011410302.1, 115 aa)
- RplT, Ribosomal protein L20 (COG0292): SGP1_RS12605 (WP_011411241.1, 118 aa)
- RplU, Ribosomal protein L21 (COG0261): SGP1_RS03455 (WP_011410226.1, 103 aa)
- RplV, Ribosomal protein L22 (COG0091): SGP1_RS20815 (WP_011412083.1, 110 aa)
- RplW, Ribosomal protein L23 (COG0089): SGP1_RS20830 (WP_011412086.1, 100 aa)
- RplX, Ribosomal protein L24 (COG0198): SGP1_RS20785 (WP_011412077.1, 104 aa)
- RplY, Ribosomal protein L25 (general stress protein Ctc) (COG1825): SGP1_RS14255 (WP_011411392.1, 94 aa)
- RpmA, Ribosomal protein L27 (COG0211): SGP1_RS03460 (WP_011410227.1, 85 aa)
- RpmB, Ribosomal protein L28 (COG0227): SGP1_RS28480 (WP_011412019.1, 78 aa)
- RpmC, Ribosomal protein L29 (COG0255): SGP1_RS20800 (WP_011412080.1, 63 aa)
- RpmD, Ribosomal protein L30/L7E (COG1841): SGP1_RS20750 (WP_011412070.1, 59 aa)
- RpmE, Ribosomal protein L31 (COG0254): SGP1_RS19995 (WP_011411977.1, 71 aa)
- RpmF, Ribosomal protein L32 (COG0333): SGP1_RS09135 (WP_011410916.1, 56 aa)
- RpmG, Ribosomal protein L33 (COG0267): SGP1_RS20305 (WP_011412018.1, 55 aa)
- RpmH, Ribosomal protein L34 (COG0230): SGP1_RS28645 (WP_011412237.1, 47 aa)
- RpmI, Ribosomal protein L35 (COG0291): SGP1_RS12600 (WP_011411240.1, 65 aa)
- RpmJ, Ribosomal protein L36 (COG0257): SGP1_RS28545 (WP_002227352.1, 38 aa)

Pathway or system: Ribosome 50S subunit.
